# Pancreatic cancer - Delphinapterus leucas (beluga whale)
KEGG pathway dle05212
Organism: Delphinapterus leucas (beluga whale) (Eukaryotes > Animals > Mammals > Artiodactyla)
Derived from the reference map by orthology, which does not show that the pathway is active here.
Class: Human Diseases > Cancer: specific types

Infiltrating ductal adenocarcinoma is the most common malignancy of the pancreas. When most investigators use the term 'pancreatic cancer' they are referring to pancreatic ductal adenocarcinoma (PDA). Normal duct epithelium progresses to infiltrating cancer through a series of histologically defined precursors (PanINs). The overexpression of HER-2/neu and activating point mutations in the K-ras gene occur early, inactivation of the p16 gene at an intermediate stage, and the inactivation of p53, SMAD4, and BRCA2 occur relatively late. Activated K-ras engages multiple effector pathways. Although EGF receptors are conventionally regarded as upstream activators of RAS proteins, they can also act as RAS signal transducers via RAS-induced autocrine activation of the EGFR family ligands. Moreover, PDA shows extensive genomic instability and aneuploidy. Telomere attrition and mutations in p53 and BRCA2 are likely to contribute to these phenotypes. Inactivation of the SMAD4 tumour suppressor gene leads to loss of the inhibitory influence of the transforming growth factor-beta signalling pathway.

Interactions and regulation (reference wiring, genes placed by orthology)
- Key: -> activation, -| inhibition, => induced expression, =| repressed expression, --- binding, -+- dissociation, ..> indirect effect, -/- lost interaction, ... state change.
- KRAS -> PIK3CA group (PIK3CA, PIK3CB, PIK3CD, PIK3R2, PIK3R1, PIK3R3); BRAF/RAF1/ARAF; RALGDS
- BRAF/RAF1/ARAF -> MAP2K1 (phosphorylation)
- MAP2K1 -> MAPK1/MAPK3; MAPK10/MAPK9/MAPK8 (phosphorylation)
- RALGDS -> RALA/RALB
- RALA/RALB -> RALBP1; PLD2/PLD1
- PLD2/PLD1 -> Phosphatidate
- RALBP1 -| RAC1 group (RAC1, CDC42, RAC2, RAC3, 111175094 [CDC42])
- Phosphatidylinositol-3,4,5-trisphosphate -> PIK3CA group; ARHGEF6; AKT3/AKT1/AKT2
- ARHGEF6 -> RAC1/RAC2/RAC3
- RAC1/RAC2/RAC3 -> NFKB1/RELA
- AKT3/AKT1/AKT2 -> CHUK/IKBKB/IKBKG (phosphorylation)
- AKT3/AKT1/AKT2 -| BAD; CASP9 (phosphorylation)
- BAD -| BCL2L1
- CHUK/IKBKB/IKBKG -> NFKB1/RELA
- TGFA -> EGFR
- EGFR --- ERBB2
- EGF -> EGFR
- the complex of ERBB2 + EGFR -> JAK1
- the complex of ERBB2 + EGFR ..> PIK3CA group
- PIK3CA group -> Phosphatidylinositol-3,4,5-trisphosphate
- AKT3/AKT1/AKT2 -> BCL2L1
- AKT3/AKT1/AKT2 ..> NFKB1/RELA
- AKT3/AKT1/AKT2 -> MTOR (phosphorylation)
- MTOR -> RPS6KB2/RPS6KB1
- NFKB1/RELA => VEGFA
- JAK1 -> STAT3; STAT1 (phosphorylation)
- STAT1 => VEGFA
- STAT3 => VEGFA
- 111163175 [CDKN2A] -+- CDK4/CDK6 (missing interaction)
- CDK4/CDK6 --- CCND1
- TP53 -/- CDKN1A; GADD45B/GADD45A/GADD45G; BAX; BAK1; DDB2; POLK
- the complex of CDK4/CDK6 + CCND1 phosphorylates RB1
- RB1 -+- E2F1/E2F2/E2F3
- TGFB1/TGFB2/TGFB3 -> the complex of TGFBR1 + TGFBR2
- the complex of TGFBR1 + TGFBR2 -> SMAD2/SMAD3 (phosphorylation)
- SMAD2/SMAD3 --- SMAD4
- TGFBR1 --- TGFBR2
- BRCA2 --- RAD51

Genes
- KRAS (111176851): GTPase KRas [K07827]
- PIK3CA (111173839): phosphatidylinositol 4,5-bisphosphate 3-kinase catalytic subunit alpha isoform [K00922; EC 2.7.1.153]
- PIK3CB (111179235): phosphatidylinositol 4,5-bisphosphate 3-kinase catalytic subunit beta isoform isoform X1 [K00922; EC 2.7.1.153]
- PIK3CD (111187262): phosphatidylinositol 4,5-bisphosphate 3-kinase catalytic subunit delta isoform [K00922; EC 2.7.1.153]
- PIK3R2 (111166652): phosphatidylinositol 3-kinase regulatory subunit beta [K02649]
- PIK3R1 (111185984): phosphatidylinositol 3-kinase regulatory subunit alpha isoform X1 [K02649]
- PIK3R3 (111175760): phosphatidylinositol 3-kinase regulatory subunit gamma isoform X1 [K02649]
- ARHGEF6 (111164588): rho guanine nucleotide exchange factor 6 isoform X1 [K05729]
- RAC1 (111181886): ras-related C3 botulinum toxin substrate 1 [K04392]
- RAC2 (111186216): ras-related C3 botulinum toxin substrate 2 isoform X1 [K07860]
- RAC3 (111182681): ras-related C3 botulinum toxin substrate 3 isoform X2 [K07861]
- NFKB1 (111179110): nuclear factor NF-kappa-B p105 subunit isoform X1 [K02580]
- RELA (111183745): transcription factor p65 isoform X1 [K04735]
- AKT3 (111177559): RAC-gamma serine/threonine-protein kinase [K04456; EC 2.7.11.1]
- AKT1 (111176008): RAC-alpha serine/threonine-protein kinase isoform X1 [K04456; EC 2.7.11.1]
- AKT2 (111180855): RAC-beta serine/threonine-protein kinase [K04456; EC 2.7.11.1]
- CHUK (111172396): inhibitor of nuclear factor kappa-B kinase subunit alpha isoform X1 [K04467; EC 2.7.11.10]
- IKBKB (111173552): inhibitor of nuclear factor kappa-B kinase subunit beta isoform X1 [K07209; EC 2.7.11.10]
- IKBKG (111170969): NF-kappa-B essential modulator isoform X1 [K07210]
- BAD (111183810): bcl2-associated agonist of cell death [K02158]
- BCL2L1 (111184326): bcl-2-like protein 1 isoform X1 [K04570]
- CASP9 (111187099): caspase-9 [K04399; EC 3.4.22.62]
- ARAF (111165554): serine/threonine-protein kinase A-Raf isoform X1 [K08845; EC 2.7.11.1]
- BRAF (111177653): serine/threonine-protein kinase B-raf isoform X1 [K04365; EC 2.7.11.1]
- RAF1 (111168973): RAF proto-oncogene serine/threonine-protein kinase isoform X1 [K04366; EC 2.7.11.1]
- MAP2K1 (111177745): dual specificity mitogen-activated protein kinase kinase 1 [K04368; EC 2.7.12.2]
- MAPK1 (111163022): mitogen-activated protein kinase 1 isoform X1 [K04371; EC 2.7.11.24]
- MAPK3 (111182181): mitogen-activated protein kinase 3 [K04371; EC 2.7.11.24]
- MAPK10 (111168108): mitogen-activated protein kinase 10 isoform X1 [K04440; EC 2.7.11.24]
- MAPK9 (111169265): mitogen-activated protein kinase 9 isoform X1 [K04440; EC 2.7.11.24]
- MAPK8 (111169895): mitogen-activated protein kinase 8 isoform X1 [K04440; EC 2.7.11.24]
- RALGDS (111177083): ral guanine nucleotide dissociation stimulator isoform X1 [K08732]
- RALA (111184488): ras-related protein Ral-A [K07834]
- RALB (111170386): ras-related protein Ral-B [K07835]
- RALBP1 (111163028): ralA-binding protein 1 [K08773]
- CDC42 (111163214): cell division control protein 42 homolog isoform X1 [K04393]
- 111175094: LOW QUALITY PROTEIN: cell division control protein 42 homolog [K04393]
- PLD2 (111185941): phospholipase D2 isoform X1 [K01115; EC 3.1.4.4]
- PLD1 (111174011): phospholipase D1 isoform X3 [K01115; EC 3.1.4.4]
- TGFA (111167945): protransforming growth factor alpha isoform X1 [K08774]
- EGF (111186135): pro-epidermal growth factor [K04357]
- EGFR (111184548): epidermal growth factor receptor isoform X1 [K04361; EC 2.7.10.1]
- ERBB2 (111166300): receptor tyrosine-protein kinase erbB-2 [K05083; EC 2.7.10.1]
- MTOR (111187265): serine/threonine-protein kinase mTOR isoform X1 [K07203; EC 2.7.11.1]
- RPS6KB2 (111183673): ribosomal protein S6 kinase beta-2 isoform X1 [K04688; EC 2.7.11.1]
- RPS6KB1 (111163760): ribosomal protein S6 kinase beta-1 isoform X1 [K04688; EC 2.7.11.1]
- JAK1 (111178461): tyrosine-protein kinase JAK1 [K11217; EC 2.7.10.2]
- STAT3 (111166491): signal transducer and activator of transcription 3 isoform X1 [K04692]
- STAT1 (111171663): signal transducer and activator of transcription 1-alpha/beta isoform X1 [K11220]
- VEGFA (111178866): vascular endothelial growth factor A isoform X1 [K05448]
- 111163175: cyclin-dependent kinase inhibitor 2A [K06621]
- CDK4 (111173824): cyclin-dependent kinase 4 isoform X1 [K02089; EC 2.7.11.22]
- CDK6 (111180943): cyclin-dependent kinase 6 isoform X1 [K02091; EC 2.7.11.22]
- CCND1 (111183632): G1/S-specific cyclin-D1 [K04503]
- RB1 (111175081): retinoblastoma-associated protein [K06618]
- E2F1 (111184273): transcription factor E2F1 isoform X1 [K17454]
- E2F2 (111163373): transcription factor E2F2 isoform X1 [K09389]
- E2F3 (111181407): transcription factor E2F3 isoform X2 [K06620]
- TP53 (111185755): cellular tumor antigen p53 [K04451]
- CDKN1A (111178743): cyclin-dependent kinase inhibitor 1 [K06625]
- GADD45B (111170922): growth arrest and DNA damage-inducible protein GADD45 beta [K04402]
- GADD45A (111178438): growth arrest and DNA damage-inducible protein GADD45 alpha [K04402]
- GADD45G (111167640): growth arrest and DNA damage-inducible protein GADD45 gamma [K04402]
- BAX (111180640): apoptosis regulator BAX isoform X1 [K02159]
- BAK1 (111178690): bcl-2 homologous antagonist/killer isoform X1 [K14021]
- DDB2 (111183968): DNA damage-binding protein 2 isoform X1 [K10140]
- POLK (111185272): DNA polymerase kappa [K03511; EC 2.7.7.7]
- TGFB1 (111180824): transforming growth factor beta-1 proprotein isoform X1 [K13375]
- TGFB2 (111177477): transforming growth factor beta-2 proprotein isoform X1 [K13376]
- TGFB3 (111176232): transforming growth factor beta-3 proprotein [K13377]
- TGFBR1 (111188083): TGF-beta receptor type-1 isoform X1 [K04674; EC 2.7.11.30]
- TGFBR2 (111164342): TGF-beta receptor type-2 [K04388; EC 2.7.11.30]
- SMAD2 (111180276): mothers against decapentaplegic homolog 2 [K04500]
- SMAD3 (111177751): mothers against decapentaplegic homolog 3 isoform X1 [K23605]
- SMAD4 (111180252): mothers against decapentaplegic homolog 4 [K04501]
- BRCA2 (111175212): breast cancer type 2 susceptibility protein [K08775]
- RAD51 (111181740): DNA repair protein RAD51 homolog 1 [K04482]

Compounds on the reference map, across all species
Phosphatidate; Phosphatidylinositol-3,4,5-trisphosphate

Related pathways
- MAPK signaling pathway; ErbB signaling pathway; Cell cycle; p53 signaling pathway; PI3K-Akt signaling pathway; Apoptosis; TGF-beta signaling pathway; VEGF signaling pathway; JAK-STAT signaling pathway
